Oxidative phosphorylation in Oceanobacillus sojae

Class: Energy metabolism. Proteins placed by automatic annotation (unreviewed entries).

Member: cytochrome-c oxidase (EC 7.1.1.9). Genes: ctaD (OSO01_13580, A0A511ZGP2)
  4 Fe(II)-[cytochrome c] + O2 + 8 H(+)(in) = 4 Fe(III)-[cytochrome c] + 2 H2O + 4 H(+)(out) [RHEA:11436]
Member: cytochrome-c oxidase (EC 7.1.1.9). Genes: qoxB (OSO01_27270, A0A511ZKJ8)
  4 Fe(II)-[cytochrome c] + O2 + 8 H(+)(in) = 4 Fe(III)-[cytochrome c] + 2 H2O + 4 H(+)(out) [RHEA:11436]
  2 a quinol + O2 = 2 a quinone + 2 H2O [RHEA:55376]
